# External stimuli response > symbiont > arbuscule branching > RAM1-dependent transcription factor (WRI5)

Organism: Malus domestica
Source: MapMan bin assignment (PLAZA 5.0)

Genes assigned to this bin (3):
- MD13G1078300
- MD09G1047800
- MD09G1047600

Identifier: 26.10.2.2
Parent bin: External stimuli response > symbiont > arbuscule branching
